Wybutosine-tRNA(Phe) biosynthesis in Trichuris trichiura

Class: tRNA modification. Proteins placed by automatic annotation (unreviewed entries).

Other members. Genes: TTRE_0000066801 (A0A077YXB0)
